# DNA damage response > nonhomologous end-joining (NHEJ) repair > LIG4-XRCC4 ligase complex

Organism: Marchantia polymorpha
Source: MapMan bin assignment (PLAZA 5.0)

DNA damage response > nonhomologous end-joining (NHEJ) repair > LIG4-XRCC4 ligase complex > DNA ligase component LIG4 (1):
Mapoly0001s0137

DNA damage response > nonhomologous end-joining (NHEJ) repair > LIG4-XRCC4 ligase complex > component XRCC4 (1):
- Mapoly0014s0074

Identifier: 14.4.3
Parent bin: DNA damage response > nonhomologous end-joining (NHEJ) repair
Child terms with annotated genes: DNA damage response > nonhomologous end-joining (NHEJ) repair > LIG4-XRCC4 ligase complex > DNA ligase component LIG4 (1); DNA damage response > nonhomologous end-joining (NHEJ) repair > LIG4-XRCC4 ligase complex > component XRCC4 (1)
